Pentose phosphate pathway in Microbacterium hydrocarbonoxydans SA35
Subsystem of EMBL GEMs Microbacterium hydrocarbonoxydans SA35, a genome-scale metabolic model of Microbacterium hydrocarbonoxydans SA35. It holds 12 reactions and 13 genes.
The model file names no subsystems; reactions are grouped by the subsystem or pathway that their identifiers have in BiGG, VMH, KEGG or MetaCyc, so a group may be only a fragment of its pathway.

1. Sedoheptulose 1,7-bisphosphate D-glyceraldehyde-3-phosphate-lyase (FBA3), EC 4.1.2.13
   Sedoheptulose 1,7-bisphosphate <-> Dihydroxyacetone phosphate + D-Erythrose 4-phosphate  (cytosol)
   Genes: WP_045257969.1

2. Transaldolase (TALA), EC 2.2.1.2
   Glyceraldehyde 3-phosphate + Sedoheptulose 7-phosphate <-> D-Erythrose 4-phosphate + D-Fructose 6-phosphate  (cytosol)
   Genes: WP_082062198.1

3. Transketolase (TKT2), EC 2.2.1.1
   D-Erythrose 4-phosphate + D-Xylulose 5-phosphate <-> D-Fructose 6-phosphate + Glyceraldehyde 3-phosphate  (cytosol)
   Genes: WP_045259191.1

4. Transketolase (TKT1), EC 2.2.1.1
   Alpha-D-Ribose 5-phosphate + D-Xylulose 5-phosphate <-> Glyceraldehyde 3-phosphate + Sedoheptulose 7-phosphate  (cytosol)
   Genes: WP_045259191.1

5. Beta-D-Glucose-6-phosphate NADP+ 1-oxoreductase (G6PBDH), EC 1.1.1.49
   NADP+ + Beta D glucose 6 phosphate -> 6-phospho-D-glucono-1,5-lactone + H+ + NADPH  (cytosol)
   Genes: WP_045257114.1

6. Glucose 6-phosphate dehydrogenase (G6PDH2r), EC 1.1.1.49
   D-Glucose 6-phosphate + NADP+ <-> 6-phospho-D-glucono-1,5-lactone + H+ + NADPH  (cytosol)
   Genes: WP_045257114.1 or WP_045258400.1

7. 6-phosphogluconolactonase (PGL), EC 3.1.1.31
   6-phospho-D-glucono-1,5-lactone + H2O -> 6-Phospho-D-gluconate + H+  (cytosol)
   Genes: WP_045258398.1

8. 6-phosphogluconate dehydratase (EDD), EC 4.2.1.12
   6-Phospho-D-gluconate -> 2-Dehydro-3-deoxy-D-gluconate 6-phosphate + H2O  (cytosol)

9. 2-dehydro-3-deoxy-phosphogluconate aldolase (EDA), EC 4.1.2.55
   2-Dehydro-3-deoxy-D-gluconate 6-phosphate -> Glyceraldehyde 3-phosphate + Pyruvate  (cytosol)
   Genes: WP_045256727.1

10. Phosphogluconate dehydrogenase (GND), EC 1.1.1.44
   6-Phospho-D-gluconate + NADP+ -> CO2 + NADPH + D-Ribulose 5-phosphate  (cytosol)
   Genes: WP_045256010.1 or WP_045256771.1

11. Ribulose 5-phosphate 3-epimerase (RPE), EC 5.1.3.1
   D-Ribulose 5-phosphate <-> D-Xylulose 5-phosphate  (cytosol)
   Genes: WP_045258548.1

12. Ribose-5-phosphate isomerase (RPI), EC 5.3.1.6
   Alpha-D-Ribose 5-phosphate <-> D-Ribulose 5-phosphate  (cytosol)
   Genes: WP_045256292.1 or WP_045257651.1 or WP_045258623.1